A KEGG organism pathway
Organism: Corynebacterium uterequi (Prokaryotes > Bacteria > Actinomycetota > Corynebacterium)
Projected from a reference pathway through KEGG orthologs, so not all of it need apply to this organism.

[Reactions]
- Biotin => Biotinyl-5'-AMP. ATP + Biotin <=> Diphosphate + Biotinyl-5'-AMP (R01074, EC 6.3.4.15). Catalysed by BirA family transcriptional regulator, biotin operon repressor / biotin---[acetyl-CoA-carboxylase] ligase: CUTER_02455.
- Biotinyl-5'-AMP => Holo-[carboxylase]. Biotinyl-5'-AMP + Apo-[carboxylase] <=> AMP + Holo-[carboxylase] (R05145, EC 6.3.4.15). Catalysed by BirA family transcriptional regulator, biotin operon repressor / biotin---[acetyl-CoA-carboxylase] ligase: CUTER_02455.

The pathway described above: Biotin metabolism - Corynebacterium uterequi
KEGG pathway cut00780
Class: Metabolism > Metabolism of cofactors and vitamins
